N(7)-methylguanine-tRNA biosynthesis in Pseudomonas baltica

Class: tRNA modification. Proteins placed by automatic annotation (unreviewed entries).

Member: tRNA (guanine(46)-N(7))-methyltransferase (EC 2.1.1.33). Genes: trmB (H7993_15380, A0A7X1G781)
  guanosine(46) in tRNA + S-adenosyl-L-methionine = N(7)-methylguanosine(46) in tRNA + S-adenosyl-L-homocysteine [RHEA:42708]
